Organism: Rattus norvegicus (translated from human by orthology)
Evidence: text mining, prediction, high-throughput screens or automatic expansion of pathway diagrams; not curated as such by hand

Text-mined or predicted regulation:
1. A6HB98 induces transcription of [this gene product] [ExTRI; PMID 24145128]
2. Hhex induces transcription of [this gene product] [ExTRI; PMID 22874537]
3. Klf6 (Krueppel-like factor 6) induces transcription of [this gene product] [ExTRI; PMID 21799854]
4. Mta3 induces transcription of [this gene product] [ExTRI; PMID 23510993]
5. Runx1 induces transcription of [this gene product] [ExTRI; PMID 22641217]
6. Sp1 (Transcription factor Sp1) induces transcription of [this gene product] [ExTRI; PMID 22745243]
7. Ssrp1 (FACT complex subunit SSRP1) induces transcription of [this gene product] [ExTRI; PMID 10648798]
8. Tfap2a induces transcription of [this gene product] [ExTRI; PMID 22745243]
9. Transcription factors without a cited paper, each regulates transcription of [this gene product]: A6KC47 [PAZAR, DoRothEA confidence D]

Target: Ctsg
Identifier: A0A8I5XFF7